EMBL GEMs Peptoniphilus rhinitidis 1 13: Citric Acid Cycle
Organism: Peptoniphilus rhinitidis 1 13
3 reactions and 5 genes.
The model file names no subsystems; reactions are grouped by the subsystem or pathway that their identifiers have in BiGG, VMH, KEGG or MetaCyc, so a group may be only a fragment of its pathway.

1. Citrate lyase, EC 4.1.3.6
   Citrate -> Acetate + Oxaloacetate  (cytosol)
   Genes: WP_010242975.1 and WP_010242979.1 and WP_010242982.1

2. Malate dehydrogenase, EC 1.1.1.37
   L-Malate + NAD+ <-> H+ + NADH + Oxaloacetate  (cytosol)
   Genes: WP_010245167.1 or WP_010248159.1

3. Fumarase, EC 4.2.1.2
   Fumarate + H2O <-> L-Malate  (cytosol)